L-valine degradation in Botrytis galanthina

Class: Amino-acid degradation. Proteins placed by automatic annotation (unreviewed entries).

Member: 3-hydroxyisobutyrate dehydrogenase (EC 1.1.1.31). Genes: BGAL_0094g00340 (A0A4S8REP2)
  3-hydroxy-2-methylpropanoate + NAD(+) = 2-methyl-3-oxopropanoate + NADH + H(+) [RHEA:17681]
